Organism: Sulfurimicrobium lacus. Proteins placed by automatic annotation (unreviewed entries).

Member: UDP-glucose 4-epimerase (EC 5.1.3.2). Genes: SKTS_14550 (A0A6F8VCV4)
  UDP-alpha-D-glucose = UDP-alpha-D-galactose [RHEA:22168]

Pathway: galactose metabolism (carbohydrate metabolism) in Sulfurimicrobium lacus.
